Propanoyl-CoA degradation in Roseivivax isoporae LMG 25204

Class: Metabolic intermediate metabolism. Proteins placed by automatic annotation (unreviewed entries).

Sub-pathway: succinyl-CoA from propanoyl-CoA
Step 1 of 3: propionyl-CoA carboxylase (EC 6.4.1.3). Genes: RISW2_23575 (X7F9S5)
  propanoyl-CoA + hydrogencarbonate + ATP = (S)-methylmalonyl-CoA + ADP + phosphate + H(+) [RHEA:23720]
